CTP biosynthesis via de novo pathway in Fusobacterium necrogenes

Class: Pyrimidine metabolism. Proteins placed by automatic annotation (unreviewed entries).

Sub-pathway: UDP from UMP (UMPK route)
Step 1 of 1: UMP kinase (EC 2.7.4.22). Genes: pyrH (NCTC10723_01599, A0A377GYQ3)
  UMP + ATP = UDP + ADP [RHEA:24400]

Sub-pathway: CTP from UDP
Step 2 of 2: CTP synthase (glutamine hydrolyzing) (EC 6.3.4.2). Genes: pyrG (NCTC10723_00841, A0A377GX14)
  UTP + L-glutamine + ATP + H2O = CTP + L-glutamate + ADP + phosphate + 2 H(+) [RHEA:26426]
  L-glutamine + H2O = L-glutamate + NH4(+) [RHEA:15889]
  UTP + NH4(+) + ATP = CTP + ADP + phosphate + 2 H(+) [RHEA:16597]
